H2az1-ps1
Organism: Rattus norvegicus (translated from human by orthology)
Evidence: text mining, prediction, high-throughput screens or automatic expansion of pathway diagrams; not curated as such by hand
Identifier: A0A8I6ASE8

Text-mined or predicted regulation:
- Esr1 induces transcription of H2az1-ps1 [ExTRI; PMID 19515975, 20023423, 23108396]
- A0A8I5ZMQ8 induces transcription of H2az1-ps1 [ExTRI, PAZAR, DoRothEA confidence D; PMID 22201124]
- A0A8I5ZY95 induces transcription of H2az1-ps1 [ExTRI, GEREDB; PMID 17931383]
- D4A1T1 induces transcription of H2az1-ps1 [ExTRI; PMID 20332092]
- Fos (Protein c-Fos) regulates transcription of H2az1-ps1 [ENCODE-proximal, PAZAR, DoRothEA confidence D; PMID 20139302]
- Kat5 induces transcription of H2az1-ps1 [ExTRI; PMID 20351180]
- Tp63 (Tumor protein 63) induces transcription of H2az1-ps1 [ExTRI; PMID 23324337]
- Transcription factors without a cited paper, each regulates transcription of H2az1-ps1: A6JX14, Irf3, Zzz3 [ReMap, DoRothEA confidence D]; E2f2 [ARACNe-GTEx, RegNetwork, TRED, DoRothEA confidence D]; Egr1, Ets1, Gata3, Mitf, Prdm14, Runx1 [PAZAR, DoRothEA confidence D]; Nfya, Nfyb, Rad21, Sp2, Taf1, Tbp [ENCODE-proximal]